A KEGG organism pathway
Organism: Microcystis sp. MC19 (Prokaryotes > Bacteria > Cyanobacteriota > Microcystis)
Projected from a reference pathway through KEGG orthologs, so not all of it need apply to this organism.
Only part of this genome's gene assignments is listed here.

## Genes
B5D77_09325: phospho-N-acetylmuramoyl-pentapeptide-transferase [K01000; EC 2.7.8.13]
B5D77_06905: alanine racemase [K01775; EC 5.1.1.1]
B5D77_00110: UDP-N-acetylmuramoyl-tripeptide--D-alanyl-D-alanine ligase [K01929; EC 6.3.2.10]
B5D77_23755: D-alanyl-D-alanine dipeptidase [K08641; EC 3.4.13.22]

Name of this pathway: Vancomycin resistance - Microcystis sp. MC19
KEGG pathway miq01502
Class: Human Diseases > Drug resistance: antimicrobial
